Folate biosynthesis - Saccharopolyspora sp. ASAGF58
KEGG pathway sacg00790
Organism: Saccharopolyspora sp. ASAGF58 (Prokaryotes > Bacteria > Actinomycetota > Saccharopolyspora)
Genes are placed on KEGG's reference pathway by orthology. The organism may not use every step.
Class: Metabolism > Metabolism of cofactors and vitamins

Tetrahydrofolate biosynthesis, GTP => THF (module M00126, partly present):
1. GTP => Formamidopyrimidine nucleoside triphosphate. GTP + H2O <=> Formamidopyrimidine nucleoside triphosphate (R00428, EC 3.5.4.16). Catalysed by GTP cyclohydrolase IA: folE (FDZ84_18330), folE (FDZ84_29425).
2. Formamidopyrimidine nucleoside triphosphate => 2,5-Diaminopyrimidine nucleoside triphosphate. Formamidopyrimidine nucleoside triphosphate + H2O <=> 2,5-Diaminopyrimidine nucleoside triphosphate + Formate (R05046, EC 3.5.4.16). Catalysed by GTP cyclohydrolase IA: folE.
3. 2,5-Diaminopyrimidine nucleoside triphosphate <=> 2,5-Diamino-6-(5'-triphosphoryl-3',4'-trihydroxy-2'-oxopentyl)-amino-4-oxopyrimidine (R05048, EC 3.5.4.16). Catalysed by GTP cyclohydrolase IA: folE.
4. 2,5-Diamino-6-(5'-triphosphoryl-3',4'-trihydroxy-2'-oxopentyl)-amino-4-oxopyrimidine => 7,8-Dihydroneopterin 3'-triphosphate. 7,8-Dihydroneopterin 3'-triphosphate + H2O <=> 2,5-Diamino-6-(5'-triphosphoryl-3',4'-trihydroxy-2'-oxopentyl)-amino-4-oxopyrimidine (R04639, EC 3.5.4.16). Catalysed by GTP cyclohydrolase IA: folE.
5. 7,8-Dihydroneopterin 3'-triphosphate => Dihydroneopterin phosphate. Reaction R04638. No gene is listed for this step.
6. Dihydroneopterin phosphate => 7,8-Dihydroneopterin. Reaction R04621. No gene is listed for this step.
* Alternative to steps 5-6: 7,8-Dihydroneopterin 3'-triphosphate => 7,8-Dihydroneopterin. 7,8-Dihydroneopterin 3'-triphosphate + 3 H2O <=> 7,8-Dihydroneopterin + 3 Orthophosphate (R04620, EC 3.1.3.1). Catalysed by alkaline phosphatase D: FDZ84_18765, FDZ84_33700, FDZ84_34575, FDZ84_36745.
7. 7,8-Dihydroneopterin => 6-(Hydroxymethyl)-7,8-dihydropterin. 7,8-Dihydroneopterin <=> Glycolaldehyde + 6-(Hydroxymethyl)-7,8-dihydropterin (R03504, EC 4.1.2.25). Catalysed by 7,8-dihydroneopterin aldolase/epimerase/oxygenase: folB (FDZ84_13835).
8. 6-(Hydroxymethyl)-7,8-dihydropterin => 6-Hydroxymethyl-7,8-dihydropterin diphosphate. ATP + 6-(Hydroxymethyl)-7,8-dihydropterin <=> AMP + 6-Hydroxymethyl-7,8-dihydropterin diphosphate (R03503, EC 2.7.6.3). Catalysed by 2-amino-4-hydroxy-6-hydroxymethyldihydropteridine diphosphokinase: folK (FDZ84_13840).
9. From the product of step 7: 6-(Hydroxymethyl)-7,8-dihydropterin => Dihydropteroate. 6-(Hydroxymethyl)-7,8-dihydropterin + 4-Aminobenzoate <=> Dihydropteroate + H2O (R03066, EC 2.5.1.15). Catalysed by dihydropteroate synthase: folP (FDZ84_13830).
10. From the product of step 8: 6-Hydroxymethyl-7,8-dihydropterin diphosphate => Dihydropteroate. 6-Hydroxymethyl-7,8-dihydropterin diphosphate + 4-Aminobenzoate <=> Diphosphate + Dihydropteroate (R03067, EC 2.5.1.15). Catalysed by dihydropteroate synthase: folP.
11. Dihydropteroate => Dihydrofolate. ATP + Dihydropteroate + L-Glutamate <=> ADP + Orthophosphate + Dihydrofolate (R02237, EC 6.3.2.12, 6.3.2.17). Catalysed by dihydrofolate synthase / folylpolyglutamate synthase: FDZ84_18740.
12. Dihydrofolate <=> Tetrahydrofolate. Reaction R00936 or R00939. No gene is listed for this step.

PreQ1 biosynthesis, GTP => 7-Aminomethyl-7-deazaguanine (module M00988, partly present):
1. GTP => Formamidopyrimidine nucleoside triphosphate. Reaction R00428 (folE), as in step 1 of module M00126.
2. Formamidopyrimidine nucleoside triphosphate => 2,5-Diaminopyrimidine nucleoside triphosphate. Reaction R05046 (folE), as in step 2 of module M00126.
3. 2,5-Diaminopyrimidine nucleoside triphosphate => 2,5-Diamino-6-(5'-triphosphoryl-3',4'-trihydroxy-2'-oxopentyl)-amino-4-oxopyrimidine. Reaction R05048 (folE), as in step 3 of module M00126.
4. 2,5-Diamino-6-(5'-triphosphoryl-3',4'-trihydroxy-2'-oxopentyl)-amino-4-oxopyrimidine => 7,8-Dihydroneopterin 3'-triphosphate. Reaction R04639 (folE), as in step 4 of module M00126.
5. 7,8-Dihydroneopterin 3'-triphosphate => 6-Carboxy-5,6,7,8-tetrahydropterin. 7,8-Dihydroneopterin 3'-triphosphate + H2O <=> 6-Carboxy-5,6,7,8-tetrahydropterin + Acetaldehyde + Triphosphate (R09959, EC 4.1.2.50). Catalysed by 6-pyruvoyltetrahydropterin/6-carboxytetrahydropterin synthase: queD (FDZ84_29430).
6. 6-Carboxy-5,6,7,8-tetrahydropterin => 7-Carboxy-7-carbaguanine. 6-Carboxy-5,6,7,8-tetrahydropterin <=> 7-Carboxy-7-carbaguanine + Ammonia (R10002, EC 4.3.99.3). Catalysed by 7-carboxy-7-deazaguanine synthase: FDZ84_29435.
7. 7-Carboxy-7-carbaguanine => 7-Cyano-7-carbaguanine. Reaction R09978. No gene is listed for this step.
8. 7-Cyano-7-carbaguanine => 7-Aminomethyl-7-carbaguanine. Reaction R07605. No gene is listed for this step.

Further reactions:
* GTP => 2,5-Diamino-6-(5-phospho-D-ribosylamino)pyrimidin-4(3H)-one. GTP + 4 H2O <=> Formate + 2,5-Diamino-6-(5-phospho-D-ribosylamino)pyrimidin-4(3H)-one + 2 Orthophosphate (R00425, EC 3.5.4.25). Catalysed by 3,4-dihydroxy 2-butanone 4-phosphate synthase / GTP cyclohydrolase II: FDZ84_02490, FDZ84_28075.
* 7,8-Dihydroneopterin 3'-triphosphate => 6-Pyruvoyltetrahydropterin. 7,8-Dihydroneopterin 3'-triphosphate <=> 6-Pyruvoyltetrahydropterin + Triphosphate (R04286, EC 4.2.3.12). Catalysed by 6-pyruvoyltetrahydropterin/6-carboxytetrahydropterin synthase: queD.
* GTP => (8S)-3',8-Cyclo-7,8-dihydroguanosine 5'-triphosphate. GTP + S-Adenosyl-L-methionine + Reduced acceptor <=> (8S)-3',8-Cyclo-7,8-dihydroguanosine 5'-triphosphate + 5'-Deoxyadenosine + L-Methionine + Acceptor (R09394, EC 4.1.99.22). Catalysed by GTP 3',8-cyclase: moaA (FDZ84_14635).
* (8S)-3',8-Cyclo-7,8-dihydroguanosine 5'-triphosphate => Precursor Z. (8S)-3',8-Cyclo-7,8-dihydroguanosine 5'-triphosphate + H2O <=> Precursor Z + Diphosphate (R11372, EC 4.6.1.17). Catalysed by cyclic pyranopterin monophosphate synthase: moaC (FDZ84_14605).
* Adenylated molybdopterin => Molybdoenzyme molybdenum cofactor. Adenylated molybdopterin + Molybdate <=> Molybdoenzyme molybdenum cofactor + AMP + H2O (R09735, EC 2.10.1.1). Catalysed by molybdopterin molybdotransferase: FDZ84_14380, FDZ84_15510.
* 7,8-Dihydroneopterin => 7,8-Dihydroxanthopterin. 7,8-Dihydroneopterin + Oxygen <=> 7,8-Dihydroxanthopterin + Formate + Glycolaldehyde (R11037, EC 1.13.11.81). Catalysed by 7,8-dihydroneopterin aldolase/epimerase/oxygenase: folB.
* 7,8-Dihydroneopterin <=> 7,8-Dihydromonapterin (R11073, EC 5.1.99.8). Catalysed by 7,8-dihydroneopterin aldolase/epimerase/oxygenase: folB.
* Tetrahydrofolate <=> THF-L-glutamate. ATP + Tetrahydrofolate + L-Glutamate <=> ADP + Orthophosphate + THF-L-glutamate (R00942, EC 6.3.2.17). Catalysed by dihydrofolate synthase / folylpolyglutamate synthase: FDZ84_18740.
* 4a-Hydroxytetrahydrobiopterin => Dihydrobiopterin. 4a-Hydroxytetrahydrobiopterin <=> Dihydrobiopterin + H2O (R04734, EC 4.2.1.96). Catalysed by 4a-hydroxytetrahydrobiopterin dehydratase: FDZ84_16690.
* Chorismate => 4-Amino-4-deoxychorismate. Chorismate + L-Glutamine <=> 4-Amino-4-deoxychorismate + L-Glutamate (R01716, EC 2.6.1.85). Catalysed by para-aminobenzoate synthetase component II: FDZ84_11990; para-aminobenzoate synthetase component I: FDZ84_15575; para-aminobenzoate synthetase: pabB (FDZ84_35420).
* 4-Amino-4-deoxychorismate => 4-Aminobenzoate. 4-Amino-4-deoxychorismate <=> 4-Aminobenzoate + Pyruvate (R05553, EC 4.1.3.38). Catalysed by 4-amino-4-deoxychorismate lyase: FDZ84_10350.
* THF-polyglutamate <=> THF-polyglutamate. ATP + THF-polyglutamate(n) + L-Glutamate <=> ADP + Orthophosphate + THF-polyglutamate(n+1) (R04241, EC 6.3.2.17). Catalysed by dihydrofolate synthase / folylpolyglutamate synthase: FDZ84_18740.

Compounds on the reference map, across all species:
GTP; Tetrahydrofolate; 5-Phospho-alpha-D-ribose 1-diphosphate; 4-Hydroxybenzoate; Chorismate; Glycolaldehyde; Dihydrobiopterin; Tetrahydrobiopterin; Dihydrofolate; Folate; 4-Aminobenzoate; Sepiapterin; Dihydropteroate; 5,6,7,8-Tetrahydromethanopterin; 6-(Hydroxymethyl)-7,8-dihydropterin; 2,5-Diamino-6-(5-phospho-D-ribosylamino)pyrimidin-4(3H)-one; Pyrimidodiazepine; 7,8-Dihydrobiopterin; THF-polyglutamate; 6-Pyruvoyltetrahydropterin; 6-Lactoyl-5,6,7,8-tetrahydropterin; 6-Hydroxymethyl-7,8-dihydropterin diphosphate; 7,8-Dihydroneopterin; 7,8-Dihydroneopterin 3'-triphosphate; Formamidopyrimidine nucleoside triphosphate; 2,5-Diaminopyrimidine nucleoside triphosphate; Molybdopterin; Dihydroneopterin phosphate; Neopterin; 7,8-Dihydromethanopterin; 2,5-Diamino-6-(5'-triphosphoryl-3',4'-trihydroxy-2'-oxopentyl)-amino-4-oxopyrimidine; Biopterin; THF-L-glutamate; 4-Amino-4-deoxychorismate; 4a-Hydroxytetrahydrobiopterin; 7-Cyano-7-carbaguanine; 7-Aminomethyl-7-carbaguanine; Molybdoenzyme molybdenum cofactor; Precursor Z; Tetrahydrosarcinapterin; Adenylated molybdopterin; Guanylyl molybdenum cofactor; 6-Carboxy-5,6,7,8-tetrahydropterin; 7-Carboxy-7-carbaguanine; L-threo-Tetrahydrobiopterin; 4-(beta-D-Ribofuranosyl)aniline 5'-phosphate; N-[(7,8-Dihydropterin-6-yl)methyl]-4-(beta-D-ribofuranosyl)aniline 5'-phosphate; 7,8-Dihydroneopterin 2'-phosphate; 7,8-Dihydroneopterin 2',3'-cyclic phosphate; 5,6,7,8-Tetrahydromonapterin; 7,8-Dihydromonapterin; 7,8-Dihydroxanthopterin; 7,8-Dihydromonapterin 3'-triphosphate; 4-(beta-D-Ribofuranosyl)phenol 5'-phosphate; (8S)-3',8-Cyclo-7,8-dihydroguanosine 5'-triphosphate; Cytidylyl molybdenum cofactor; Thio-molybdenum cofactor; 6-(1'-Hydroxy-2'-oxopropyl)-tetrahydropterin

Related pathways:
* Purine metabolism; Benzoate degradation; Phenylalanine, tyrosine and tryptophan biosynthesis; One carbon pool by folate; Methane metabolism
